Organism: Chryseobacterium limigenitum. Proteins placed by automatic annotation (unreviewed entries).

Sub-pathway: glycine from L-serine
Step 1 of 1: glycine hydroxymethyltransferase (EC 2.1.2.1). Genes: glyA (SAMN05216324_103126, A0A1K2IIJ6)
  (6R)-5,10-methylene-5,6,7,8-tetrahydrofolate + glycine + H2O = (6S)-5,6,7,8-tetrahydrofolate + L-serine [RHEA:15481]

Pathway: glycine biosynthesis (amino-acid biosynthesis) in Chryseobacterium limigenitum.
